Mismatch repair - Paenibacillus konkukensis
KEGG pathway pkp03430
Organism: Paenibacillus konkukensis (Prokaryotes > Bacteria > Bacilli > Paenibacillus)
Genes are placed on KEGG's reference pathway by orthology. The organism may not use every step.
Class: Genetic Information Processing > Replication and repair

DNA mismatch repair (MMR) is a highly conserved biological pathway that plays a key role in maintaining genomic stability. MMR corrects DNA mismatches generated during DNA replication, thereby preventing mutations from becoming permanent in dividing cells. MMR also suppresses homologous recombination and was recently shown to play a role in DNA damage signaling. Defects in MMR are associated with genome-wide instability, predisposition to certain types of cancer including HNPCC, resistance to certain chemotherapeutic agents, and abnormalities in meiosis and sterility in mammalian systems. The Escherichia coli MMR pathway has been extensively studied and is well characterized. In E. coli, the mismatch-activated MutS-MutL-ATP complex licenses MutH to incise the nearest unmethylated GATC sequence. UvrD and an exonuclease generate a gap. This gap is filled by pol III and DNA ligase. The GATC sites are then methylated by Dam. Several human MMR proteins have been identified based on their homology to E. coli MMR proteins. These include human homologs of MutS and MutL. Although E. coli MutS and MutL proteins are homodimers, human MutS and MutL homologs are heterodimers. The role of hemimethylated dGATC sites as a signal for strand discrimination is not conserved from E. coli to human. Human MMR is presumed to be nick-directed in vivo, and is thought to discriminate daughter and template strands using a strand-specific nick.

## Genes
- mutS (SK3146_00839): DNA mismatch repair protein MutS [K03555]
- mutS2 (SK3146_05266): Endonuclease MutS2 [K07456]
- mutL (SK3146_00837): DNA mismatch repair protein MutL [K03572]
- helD_1 (SK3146_00712): Helicase IV [K03657; EC 5.6.2.4]
- helD_2 (SK3146_02985): Helicase IV [K03657; EC 5.6.2.4]
- yjcD (SK3146_03394): Putative ATP-dependent DNA helicase YjcD [K03657; EC 5.6.2.4]
- pcrA (SK3146_03559): ATP-dependent DNA helicase PcrA [K03657; EC 5.6.2.4]
- xseA (SK3146_01216): Exodeoxyribonuclease 7 large subunit [K03601; EC 3.1.11.6]
- xseB (SK3146_01215): Exodeoxyribonuclease 7 small subunit [K03602; EC 3.1.11.6]
- recJ (SK3146_06080): Single-stranded-DNA-specific exonuclease RecJ [K07462; EC 3.1.-.-]
- ssb (SK3146_03766): Single-stranded DNA-binding protein ssb [K03111]
- dnaE (SK3146_02302): DNA polymerase III subunit alpha [K02337; EC 2.7.7.7]
- polC_3 (SK3146_06672): DNA polymerase III PolC-type [K03763; EC 2.7.7.7]
- polC_4 (SK3146_06786): DNA polymerase III PolC-type [K03763; EC 2.7.7.7]
- dnaN (SK3146_03743): DNA polymerase III subunit beta [K02338; EC 2.7.7.7]
- dnaX_1 (SK3146_04125): DNA polymerase III subunit tau [K02343; EC 2.7.7.7]
- SK3146_06250: DNA polymerase III subunit delta [K02340; EC 2.7.7.7]
- dnaX_2 (SK3146_04148): DNA polymerase III subunit tau [K02341; EC 2.7.7.7]
- ligA (SK3146_03558): DNA ligase [K01972; EC 6.5.1.2]
